Organism: Lentibacter algarum. Proteins placed by automatic annotation (unreviewed entries).

Sub-pathway: sulfite from sulfate
Step 1 of 3: sulfate adenylyltransferase (EC 2.7.7.4); adenylyl-sulfate kinase (EC 2.7.1.25). Genes: cysC (SAMN05444486_101413, A0A1H3HGN5)
  sulfate + ATP + H(+) = adenosine 5'-phosphosulfate + diphosphate [RHEA:18133]
  adenosine 5'-phosphosulfate + ATP = 3'-phosphoadenylyl sulfate + ADP + H(+) [RHEA:24152]

Pathway: hydrogen sulfide biosynthesis (sulfur metabolism) in Lentibacter algarum.
